# Photosynthesis > photophosphorylation > photosystem I > assembly and maintenance > assembly factor (PSA3)

Organism: Zea mays
Source: MapMan bin assignment (PLAZA 5.0)

Genes assigned to this bin (1):
- LOC100273037 (calcium homeostasis regulator CHoR1)

Identifier: 1.1.4.3.8
Parent bin: Photosynthesis > photophosphorylation > photosystem I > assembly and maintenance
